Spermidine biosynthesis in Paenibacillus piri

Class: Amine and polyamine biosynthesis. Proteins placed by automatic annotation (unreviewed entries).

Sub-pathway: spermidine from putrescine
Step 1 of 1: spermidine synthase (EC 2.5.1.16). Genes: speE (E1757_30780, A0A4R5KAN2)
  S-adenosyl 3-(methylsulfanyl)propylamine + putrescine = S-methyl-5'-thioadenosine + spermidine + H(+) [RHEA:12721]
